PpGpp biosynthesis in [Clostridium] innocuum 2959

Class: Purine metabolism. Proteins placed by automatic annotation (unreviewed entries).

Sub-pathway: ppGpp from GTP
Step 1 of 2: GTP diphosphokinase (EC 2.7.6.5). Genes: HMPREF1094_03570 (N9WQY7)
  GTP + ATP = guanosine 3'-diphosphate 5'-triphosphate + AMP [RHEA:22088]

Not placed at a step:
Other members. Genes: HMPREF1094_03367 (N9V5K7)
